DUMP biosynthesis in Palleronia sediminis

Class: Pyrimidine metabolism. Proteins placed by automatic annotation (unreviewed entries).

Sub-pathway: dUMP from dCTP (dUTP route)
Step 2 of 2: dUTP diphosphatase (EC 3.6.1.23). Genes: dut (E2L08_04640, A0A4R6AFH5)
  dUTP + H2O = dUMP + diphosphate + H(+) [RHEA:10248]
